Spermidine biosynthesis in Shouchella lehensis G1

Class: Amine and polyamine biosynthesis. Proteins placed by automatic annotation (unreviewed entries).

Sub-pathway: spermidine from putrescine
Step 1 of 1: spermidine synthase (EC 2.5.1.16). Genes: speE (BleG1_3757, A0A060M887)
  S-adenosyl 3-(methylsulfanyl)propylamine + putrescine = S-methyl-5'-thioadenosine + spermidine + H(+) [RHEA:12721]
